Various types of N-glycan biosynthesis - Pichia kudriavzevii
KEGG pathway pkz00513
Organism: Pichia kudriavzevii (Eukaryotes > Fungi > Ascomycetes > Pichiomycetes)
Derived from the reference map by orthology, which does not show that the pathway is active here.
Class: Metabolism > Glycan biosynthesis and metabolism

## Reactions
  (Glc)3 (GlcNAc)2 (Man)9 (PP-Dol)1 + Protein asparagine => Dolichyl diphosphate + (Glc)3 (GlcNAc)2 (Man)9 (Asn)1. Protein asparagine + G00008 <=> Dolichyl diphosphate + G00009 (R05976, EC 2.4.99.18). Catalysed by dolichyl-diphosphooligosaccharide---protein glycosyltransferase: C5L36_0A08950; dolichyl-diphosphooligosaccharide---protein glycosyltransferase subunit 1 (ribophorin I): C5L36_0A08350; dolichyl-diphosphooligosaccharide---protein glycosyltransferase subunit 2 (ribophorin II): C5L36_0C05440; dolichyl-diphosphooligosaccharide---protein glycosyltransferase subunit DAD1/OST2: C5L36_0E00800; dolichyl-diphosphooligosaccharide---protein glycosyltransferase subunit 3/6: C5L36_0B02950, C5L36_0C09220; dolichyl-diphosphooligosaccharide---protein glycosyltransferase subunit DDOST/WBP1: C5L36_0E05610.
  (GlcNAc)2 (Man)9 (Asn)1 => (GlcNAc)2 (Man)8 (Asn)1. H2O + G00011 <=> D-Mannose + G10694 (R06722, EC 3.2.1.209). Catalysed by endoplasmic reticulum Man9GlcNAc2 1,2-alpha-mannosidase: C5L36_0C09850.
  (GlcNAc)2 (Man)5 (Asn)1 => (GlcNAc)2 (Man)9 (Asn)1. GDP-D-mannose + G10694 <=> GDP + G01813 (R08599, EC 2.4.1.232). Catalysed by alpha 1,6-mannosyltransferase: C5L36_0C02090, C5L36_0B02277, C5L36_0B07470, C5L36_0B08630.
  UDP-N-acetyl-D-glucosamine + N-Acetyl-D-glucosaminyldiphosphodolichol <=> UDP + N,N'-Chitobiosyldiphosphodolichol (R05970, EC 2.4.1.141). Catalysed by beta-1,4-N-acetylglucosaminyltransferase: C5L36_0B04580; beta-1,4-N-acetylglucosaminyltransferase: C5L36_0A12830.
  GDP-D-mannose + N,N'-Chitobiosyldiphosphodolichol <=> GDP + G00003 (R05972, EC 2.4.1.142). Catalysed by beta-1,4-mannosyltransferase: C5L36_0A08390.
  GDP-D-mannose + G00003 <=> GDP + G00004 (R05973, EC 2.4.1.132). Catalysed by alpha-1,3/alpha-1,6-mannosyltransferase: C5L36_0B10400.
  G00005 + GDP-D-mannose <=> G10526 + GDP (R06127, EC 2.4.1.131). Catalysed by alpha-1,2-mannosyltransferase: C5L36_0C07940.
  G10526 + GDP-D-mannose <=> G00006 + GDP (R06128, EC 2.4.1.131). Catalysed by alpha-1,2-mannosyltransferase: C5L36_0C07940.
  GDP-D-mannose + G00004 <=> GDP + G00005 (R06238, EC 2.4.1.257). Catalysed by alpha-1,3/alpha-1,6-mannosyltransferase: C5L36_0B10400.
  Dolichyl phosphate D-mannose + G00006 <=> Dolichyl phosphate + G10595 (R06258, EC 2.4.1.258). Catalysed by alpha-1,3-mannosyltransferase: C5L36_0C09610.
  Dolichyl phosphate D-mannose + G10596 <=> Dolichyl phosphate + G10597 (R06260, EC 2.4.1.260). Catalysed by alpha-1,6-mannosyltransferase: C5L36_0E01690.
  Dolichyl phosphate D-mannose + G10597 <=> Dolichyl phosphate + G00007 (R06261, EC 2.4.1.261). Catalysed by alpha-1,2-mannosyltransferase: C5L36_0C06670.

## Other genes on the map
  C5L36_0A08300: uncharacterized protein [K05529; EC 2.4.1.232]
  C5L36_0C01890: uncharacterized protein [K05530; EC 2.4.1.-]
  C5L36_0D03790: uncharacterized protein [K05531; EC 2.4.1.-]
  C5L36_0A12320: uncharacterized protein [K05532; EC 2.4.1.-]
  C5L36_0D00700: uncharacterized protein [K05533; EC 2.4.1.-]
  C5L36_0D01130: uncharacterized protein [K05534; EC 2.4.1.-]
  C5L36_0A12490: uncharacterized protein [K05535; EC 2.4.1.-]
  C5L36_0B09240: uncharacterized protein [K05535; EC 2.4.1.-]
  C5L36_0C02100: uncharacterized protein [K05535; EC 2.4.1.-]
  C5L36_0B12310: uncharacterized protein [K05535; EC 2.4.1.-]
  C5L36_0B12320: uncharacterized protein [K05535; EC 2.4.1.-]
  C5L36_0B12330: uncharacterized protein [K05535; EC 2.4.1.-]
  C5L36_0C05490: uncharacterized protein [K05535; EC 2.4.1.-]
  C5L36_0B07460: uncharacterized protein [K05535; EC 2.4.1.-]
  C5L36_0C09030: uncharacterized protein [K05535; EC 2.4.1.-]
  C5L36_0B03600: uncharacterized protein [K05535; EC 2.4.1.-]
  C5L36_0D02960: uncharacterized protein [K05535; EC 2.4.1.-]
  C5L36_0C11230: uncharacterized protein [K05538; EC 2.4.1.-]
  C5L36_0C08540: uncharacterized protein [K05538; EC 2.4.1.-]

## Modules complete in this genome
  N-glycosylation by oligosaccharyltransferase (M00072)
